Carbohydrate metabolism
Chenopodium quinoa, MapMan bin assignment (PLAZA 5.0)

Identifier: 3
Child terms with annotated genes: Carbohydrate metabolism > sucrose metabolism (86); Carbohydrate metabolism > gluconeogenesis (5); Carbohydrate metabolism > fermentation (16); Carbohydrate metabolism > plastidial glycolysis (22); Carbohydrate metabolism > nucleotide sugar biosynthesis (73); Carbohydrate metabolism > starch metabolism (98); Carbohydrate metabolism > trehalose metabolism (17); Carbohydrate metabolism > oligosaccharide metabolism (18); Carbohydrate metabolism > sorbitol metabolism (14); Carbohydrate metabolism > mannose metabolism (14); Carbohydrate metabolism > galactose metabolism (2); Carbohydrate metabolism > ribose metabolism (3); Carbohydrate metabolism > oxidative pentose phosphate pathway (31)

Carbohydrate metabolism > sucrose metabolism (86):
LOC110729370, LOC110712201, LOC110728378, LOC110688727, AUR62003404, LOC110681806, AUR62034149, LOC110687579, LOC110714425, AUR62038146, LOC110699943, AUR62022219, LOC110717458, AUR62011194, LOC110738799, LOC110688864, LOC110717401, AUR62039848, LOC110703440, LOC110684034, LOC110683970, LOC110732694, LOC110715868, LOC110683630, AUR62022221,
LOC110717354, LOC110684327, AUR62041217, LOC110729740, LOC110688416, LOC110704609, LOC110712029, AUR62001762, LOC110689372, AUR62031073, LOC110686443, AUR62000163, LOC110718125, LOC110709420, LOC110689643, LOC110736527, AUR62022220, LOC110684289, AUR62037490, LOC110725867, LOC110684328, LOC110731685, AUR62023180, AUR62010888, LOC110694404,
AUR62035644, AUR62038149, LOC110701199, AUR62031544, LOC110692794, AUR62012092, AUR62010104, LOC110720321, LOC110727927, AUR62026716, LOC110729667, LOC110715298, LOC110684055, AUR62021400, LOC110729881, LOC110705428, LOC110733535, AUR62014285, LOC110686362, AUR62016061, LOC110725575, LOC110732739, LOC110739809, LOC110739865, AUR62012420,
AUR62028811, LOC110689796, AUR62017160, LOC110714144, LOC110700892, AUR62004774, LOC110693671, AUR62009838, LOC110721833, LOC110729878, AUR62004763

Carbohydrate metabolism > gluconeogenesis (5):
- AUR62026716
- LOC110706401 (phosphoenolpyruvate carboxykinase (ATP)-like)
- LOC110713391 (phosphoenolpyruvate carboxykinase (ATP)-like)
- LOC110725867 (fructose-1,6-bisphosphatase, cytosolic)
- LOC110731396 (probable pyruvate, phosphate dikinase regulatory protein, chloroplastic)

Carbohydrate metabolism > fermentation (16):
AUR62010449, AUR62026788, AUR62030465, AUR62030989, AUR62031145, AUR62036556, LOC110694133, LOC110694135, LOC110700413, LOC110704635, LOC110708489, LOC110708503, LOC110725791, LOC110728096, LOC110731861, LOC110732766

Carbohydrate metabolism > plastidial glycolysis (22):
AUR62028580 LOC110723769 AUR62037657 LOC110729540 LOC110701331 AUR62010395 LOC110690292 LOC110726083 LOC110736667 LOC110730207 LOC110706545 LOC110697499 LOC110730405 AUR62032269 AUR62041212 LOC110729347 LOC110732515 LOC110693910 AUR62034395 AUR62027181 AUR62011956 LOC110705177

Carbohydrate metabolism > nucleotide sugar biosynthesis (73):
AUR62004196, AUR62006182, AUR62009646, AUR62010505, AUR62010578, AUR62010630, AUR62010850, AUR62012144, AUR62013440, AUR62017396, AUR62020860, AUR62021329, AUR62021354, AUR62022251, AUR62023098, AUR62023167, AUR62024968, AUR62028517, AUR62031050, AUR62031966, AUR62032119, AUR62039762, AUR62040989, AUR62042154, AUR62042429,
AUR62042970, LOC110684093, LOC110684713, LOC110685928, LOC110686138, LOC110687738, LOC110688456, LOC110688493, LOC110692284, LOC110692313, LOC110694088, LOC110696282, LOC110699635, LOC110700463, LOC110700674, LOC110701155, LOC110702183, LOC110702485, LOC110702522, LOC110705713, LOC110705783, LOC110710456, LOC110711809, LOC110713928, LOC110715308,
LOC110715805, LOC110720419, LOC110721885, LOC110721922, LOC110722223, LOC110722297, LOC110722698, LOC110724889, LOC110726369, LOC110727861, LOC110728081, LOC110729564, LOC110730236, LOC110731004, LOC110731719, LOC110731808, LOC110731878, LOC110732480, LOC110735086, LOC110736473, LOC110737867, LOC110739253, LOC110739883

Carbohydrate metabolism > starch metabolism (98):
- AUR62014945
- LOC110709177 (alpha-glucan water dikinase, chloroplastic-like)
- LOC110730742 (beta-amylase-like)
- LOC110721639 (probable alpha-amylase 2)
- LOC110705018 (phosphoglucan phosphatase DSP4, amyloplastic-like)
- LOC110722198 (plastidic glucose transporter 4-like)
- LOC110735084 (alpha-1,4 glucan phosphorylase L isozyme, chloroplastic/amyloplastic-like)
- LOC110694254 (inactive beta-amylase 9-like)
- LOC110728614 (probable starch synthase 4, chloroplastic/amyloplastic)
- LOC110717792 (maltose excess protein 1-like, chloroplastic)
- LOC110736249 (beta-amylase 1, chloroplastic-like)
- LOC110719784 (1,4-alpha-glucan-branching enzyme 1, chloroplastic/amyloplastic-like)
- LOC110703195 (4-alpha-glucanotransferase, chloroplastic/amyloplastic-like)
- AUR62019329
- LOC110735124 (protein PTST, chloroplastic-like)
- AUR62014627
- AUR62028831
- LOC110730910 (beta-amylase-like)
- LOC110711764 (phosphoglucan, water dikinase, chloroplastic-like)
- LOC110731330 (starch synthase 3, chloroplastic/amyloplastic-like)
- AUR62025100
- LOC110720925 (1,4-alpha-glucan-branching enzyme 3, chloroplastic/amyloplastic-like)
- LOC110730395 (granule-bound starch synthase 2, chloroplastic/amyloplastic-like)
- AUR62015463
- LOC110724057 (4-alpha-glucanotransferase, chloroplastic/amyloplastic-like)
- LOC110740313 (glucose-1-phosphate adenylyltransferase small subunit, chloroplastic/amyloplastic)
- LOC110698445 (glucose-1-phosphate adenylyltransferase large subunit 1-like)
- LOC110690647 (pullulanase 1, chloroplastic-like)
- LOC110711798 (4-alpha-glucanotransferase DPE2-like)
- LOC110724793 (glucose-1-phosphate adenylyltransferase large subunit, chloroplastic/amyloplastic-like)
- AUR62009991
- LOC110735505 (inactive beta-amylase 4, chloroplastic)
- LOC110702210 (glucose-1-phosphate adenylyltransferase large subunit, chloroplastic/amyloplastic)
- AUR62031532
- AUR62012410
- LOC110738785 (alpha-amylase-like)
- LOC110737712 (alpha-amylase-like)
- LOC110699044 (uncharacterized LOC110699044)
- AUR62009990
- LOC110702002 (beta-amylase-like)
- LOC110714994 (phosphoglucan, water dikinase, chloroplastic-like)
- LOC110698754 (MAR-binding filament-like protein 1-1)
- AUR62038088
- LOC110738898 (granule-bound starch synthase 1, chloroplastic/amyloplastic-like)
- AUR62011658
- LOC110722789 (granule-bound starch synthase 1, chloroplastic/amyloplastic-like)
- LOC110699856 (phosphoglucan phosphatase LSF1, chloroplastic-like)
- AUR62012357
- AUR62001699
- AUR62015004
- AUR62041243
- LOC110699024 (1,4-alpha-glucan-branching enzyme 1, chloroplastic/amyloplastic-like)
- LOC110727339 (beta-amylase 1, chloroplastic-like)
- AUR62009998
- LOC110698030 (uncharacterized LOC110698030)
- LOC110727853 (granule-bound starch synthase 1, chloroplastic/amyloplastic-like)
- AUR62030031
- LOC110684791 (glucose-1-phosphate adenylyltransferase large subunit 3, chloroplastic/amyloplastic-like)
- AUR62026914
- LOC110705112 (glucose-1-phosphate adenylyltransferase large subunit 1-like)
- AUR62019409
- LOC110729360 (1,4-alpha-glucan-branching enzyme 1, chloroplastic/amyloplastic-like)
- AUR62017100
- AUR62012712
- AUR62015829
- LOC110728584 (starch synthase 1, chloroplastic/amyloplastic-like)
- LOC110737723 (alpha-amylase-like)
- AUR62021335
- LOC110729741 (phosphoglucomutase, chloroplastic-like)
- LOC110683405 (alpha-glucan phosphorylase 2, cytosolic-like)
- LOC110737927 (phosphoglucan phosphatase LSF1, chloroplastic-like)
- LOC110709730 (glucose-6-phosphate isomerase 1, chloroplastic-like)
- LOC110732446 (beta-amylase 3, chloroplastic-like)
- LOC110721638 (probable alpha-amylase 2)
- LOC110712040 (alpha-amylase 3, chloroplastic-like)
- LOC110703648 (probable alpha-amylase 2)
- AUR62043351
- AUR62042066
- LOC110713816 (uncharacterized LOC110713816)
- AUR62015174
- LOC110732328 (granule-bound starch synthase 1, chloroplastic/amyloplastic-like)
- LOC110713014 (soluble starch synthase 3, chloroplastic/amyloplastic-like)
- AUR62012573
- LOC110703337 (MAR-binding filament-like protein 1-1)
- LOC110706679 (glucose-6-phosphate isomerase 1, chloroplastic-like)
- AUR62002608
- LOC110714985 (4-alpha-glucanotransferase DPE2-like)
- LOC110703646 (probable alpha-amylase 2)
- LOC110720382 (plastidic glucose transporter 4-like)
- LOC110730263 (beta-amylase 3, chloroplastic-like)
- LOC110694205 (alpha-glucan water dikinase, chloroplastic-like)
- AUR62034405
- LOC110730687 (protein PTST, chloroplastic-like)
- LOC110681833 (phosphoglucan phosphatase LSF2, chloroplastic-like)
- AUR62042432
- LOC110730942 (pullulanase 1, chloroplastic-like)
- LOC110686141 (alpha-1,4 glucan phosphorylase L-2 isozyme, chloroplastic/amyloplastic-like)
- LOC110684699 (1,4-alpha-glucan-branching enzyme 2-2, chloroplastic/amyloplastic-like)

Carbohydrate metabolism > trehalose metabolism (17):
- LOC110725158 (probable trehalose-phosphate phosphatase C)
- AUR62004476
- LOC110732742 (probable trehalose-phosphate phosphatase F)
- LOC110709634 (probable trehalose-phosphate phosphatase D)
- LOC110706555 (probable trehalose-phosphate phosphatase D)
- LOC110689150 (alpha,alpha-trehalose-phosphate synthase [UDP-forming] 1-like)
- LOC110729101 (probable trehalose-phosphate phosphatase 7)
- LOC110704613 (probable trehalose-phosphate phosphatase G)
- LOC110737865 (alpha,alpha-trehalose-phosphate synthase [UDP-forming] 1-like)
- LOC110689370 (trehalose-phosphate phosphatase A-like)
- AUR62019658
- LOC110682194 (probable trehalose-phosphate phosphatase I)
- LOC110722740 (probable trehalase)
- LOC110717661 (trehalose-phosphate phosphatase A-like)
- LOC110717843 (probable trehalose-phosphate phosphatase I)
- AUR62019350
- LOC110732271 (probable trehalase)

Carbohydrate metabolism > oligosaccharide metabolism (18):
- AUR62006408
- AUR62011175
- AUR62024430
- AUR62026730
- AUR62035637
- LOC110690789 (galactinol synthase 2-like)
- LOC110701204 (galactinol synthase 2-like)
- LOC110701205 (galactinol synthase 2-like)
- LOC110707072 (probable galactinol--sucrose galactosyltransferase 1)
- LOC110707265 (probable galactinol--sucrose galactosyltransferase 2)
- LOC110725594 (probable galactinol--sucrose galactosyltransferase 6)
- LOC110725849 (galactinol--sucrose galactosyltransferase-like)
- LOC110732988 (galactinol synthase 1-like)
- LOC110733012 (stachyose synthase-like)
- LOC110734234 (galactinol synthase 2-like)
- LOC110734267 (stachyose synthase-like)
- LOC110736533 (galactinol synthase 2-like)
- LOC110736534 (galactinol synthase 2-like)

Carbohydrate metabolism > sorbitol metabolism (14):
- LOC110729727 (sorbitol dehydrogenase-like)
- LOC110705193 (NADP-dependent D-sorbitol-6-phosphate dehydrogenase-like)
- AUR62016045
- AUR62029538
- LOC110710556 (sorbitol dehydrogenase-like)
- LOC110705194 (NADP-dependent D-sorbitol-6-phosphate dehydrogenase-like)
- AUR62034799
- AUR62029537
- LOC110705195 (NADP-dependent D-sorbitol-6-phosphate dehydrogenase-like)
- AUR62010376
- LOC110712843 (sorbitol dehydrogenase-like)
- AUR62034794
- AUR62010374
- AUR62010375

Carbohydrate metabolism > mannose metabolism (14):
AUR62010374 AUR62010375 AUR62010376 AUR62029746 LOC110694424 LOC110699924 LOC110705193 LOC110705194 LOC110705195 LOC110720393 LOC110728215 LOC110730243 LOC110731343 LOC110732469

Carbohydrate metabolism > galactose metabolism (2):
LOC110738208, AUR62016236

Carbohydrate metabolism > ribose metabolism (3):
AUR62019675, AUR62019676, LOC110694072

Carbohydrate metabolism > oxidative pentose phosphate pathway (31):
- LOC110711355 (glucose-6-phosphate 1-dehydrogenase, chloroplastic-like)
- LOC110709258 (probable 6-phosphogluconolactonase 4, chloroplastic)
- AUR62006033
- AUR62015013
- AUR62028898
- LOC110738872 (probable 6-phosphogluconolactonase 4, chloroplastic)
- LOC110736542 (glucose-6-phosphate 1-dehydrogenase 4, chloroplastic-like)
- AUR62016117
- LOC110720997 (6-phosphogluconate dehydrogenase, decarboxylating 1-like)
- LOC110711936 (transaldolase-like)
- AUR62005257
- AUR62004926
- AUR62006786
- AUR62042564
- AUR62031998
- AUR62006034
- LOC110686033 (6-phosphogluconate dehydrogenase, decarboxylating 1)
- LOC110735068 (ribulose-phosphate 3-epimerase, cytoplasmic isoform-like)
- LOC110737112 (probable ribose-5-phosphate isomerase 3, chloroplastic)
- AUR62040159
- LOC110721720 (probable 6-phosphogluconolactonase 2)
- AUR62010793
- LOC110686099 (probable 6-phosphogluconolactonase 2)
- LOC110730817 (glucose-6-phosphate 1-dehydrogenase, chloroplastic-like)
- AUR62013651
- LOC110738065 (transketolase, chloroplastic-like)
- LOC110714594 (transketolase, chloroplastic-like)
- LOC110735027 (glucose-6-phosphate 1-dehydrogenase, cytoplasmic-like)
- AUR62028839
- LOC110722639 (6-phosphogluconate dehydrogenase, decarboxylating 2, chloroplastic)
- LOC110736796 (probable ribose-5-phosphate isomerase 2)
